Molybdopterin biosynthesis in Paenibacillus naphthalenovorans

Class: Cofactor biosynthesis. Proteins placed by automatic annotation (unreviewed entries).

Member: molybdopterin molybdotransferase (EC 2.10.1.1). Genes: IJ22_38470 (A0A0U2L308), IJ22_26190 (A0A0U2M5C3), IJ22_26180 (A0A0U2MXR2), IJ22_34460 (A0A0U2MZF8), IJ22_36330 (A0A0U2VKT2)
  adenylyl-molybdopterin + molybdate = Mo-molybdopterin + AMP + H(+) [RHEA:35047]
Member: GTP 3',8-cyclase (EC 4.1.99.22). Genes: moaA (IJ22_36340, A0A0U2W5X7), moaA (IJ22_26170, A0A0U2W961)
  GTP + AH2 + S-adenosyl-L-methionine = (8S)-3',8-cyclo-7,8-dihydroguanosine 5'-triphosphate + 5'-deoxyadenosine + L-methionine + A + H(+) [RHEA:49576]
Member: cyclic pyranopterin monophosphate synthase (EC 4.6.1.17). Genes: moaC (IJ22_38490, A0A0U2W6K1)
  (8S)-3',8-cyclo-7,8-dihydroguanosine 5'-triphosphate = cyclic pyranopterin phosphate + diphosphate [RHEA:49580]
Other members. Genes: IJ22_38480 (A0A0U2VLJ4)
